Organism: Candidatus Sulfurimonas marisnigri. Proteins placed by automatic annotation (unreviewed entries).

Sub-pathway: 3-deoxy-D-manno-octulosonate from D-ribulose 5-phosphate
Step 2 of 3: 3-deoxy-8-phosphooctulonate synthase (EC 2.5.1.55). Genes: kdsA (HUE87_01780, A0A7S7M0Y8)
  D-arabinose 5-phosphate + phosphoenolpyruvate + H2O = 3-deoxy-alpha-D-manno-2-octulosonate-8-phosphate + phosphate [RHEA:14053]

Pathway: 3-deoxy-D-manno-octulosonate biosynthesis (carbohydrate biosynthesis) in Candidatus Sulfurimonas marisnigri.
